Cytoskeleton organisation > microfilament network > actin polymerisation > formin actin filament elongation factor activities
Sorghum bicolor, MapMan bin assignment (PLAZA 5.0)

Identifier: 20.2.2.6
Parent bin: Cytoskeleton organisation > microfilament network > actin polymerisation
Child terms with annotated genes: Cytoskeleton organisation > microfilament network > actin polymerisation > formin actin filament elongation factor activities > group-I formin (13); Cytoskeleton organisation > microfilament network > actin polymerisation > formin actin filament elongation factor activities > group-II formin (5)

Cytoskeleton organisation > microfilament network > actin polymerisation > formin actin filament elongation factor activities > group-I formin (13):
LOC8054851, LOC8056943, LOC8057479, LOC8058382, LOC8065209, LOC8066589, LOC8075400, LOC8075738, LOC8076094, LOC8078678, LOC8081717, LOC8081866, Sobic.001G287101

Cytoskeleton organisation > microfilament network > actin polymerisation > formin actin filament elongation factor activities > group-II formin (5):
LOC8060628, LOC8069846, LOC8074262, LOC8077874, LOC8081985
